# Protein modification > glycosylation > N-linked glycosylation > dolichol-phosphate biosynthesis > dehydro-dolichyl diphosphate synthase (DPS)

Organism: Chlamydomonas reinhardtii
Source: MapMan bin assignment (PLAZA 5.0)

Genes assigned to this bin (1):
- CHLRE_17g738250v5 (uncharacterized protein)

Identifier: 18.1.1.1.2
Parent bin: Protein modification > glycosylation > N-linked glycosylation > dolichol-phosphate biosynthesis
